Organism: Populus trichocarpa
Source: PlantRegMap
Method: promoter motif matches that lie in conserved elements or pass the FunTFBS conservation filter

Targets with a functional binding site (FunTFBS) (271):
Potri.004G051400, Potri.006G110800, Potri.018G043700, Potri.018G152600, Potri.004G054900, Potri.012G137500, Potri.014G035000, Potri.001G178500, Potri.004G106000, Potri.012G035700, Potri.001G178300, Potri.010G027900, Potri.018G090800, Potri.002G099700, Potri.008G204400, Potri.015G086500, Potri.018G103800, Potri.016G024600, Potri.006G135300, Potri.004G193700, Potri.005G172400, Potri.010G181700, Potri.003G133300, Potri.019G053400, Potri.008G098400,
Potri.001G384000, Potri.008G051800, Potri.006G266700, Potri.019G079900, Potri.010G149500, Potri.014G097800, Potri.011G050300, Potri.010G142900, Potri.007G078100, Potri.001G115800, Potri.T047100, Potri.T034200, Potri.018G012300, Potri.016G143000, Potri.006G001800, Potri.014G016900, Potri.002G073500, Potri.018G124700, Potri.006G249900, Potri.004G119600, Potri.001G192600, Potri.003G161000, Potri.002G120700, Potri.015G074900, Potri.016G131900,
Potri.010G184400, Potri.010G066400, Potri.015G021400, Potri.T096000, Potri.005G085600, Potri.009G035100, Potri.T047000, Potri.017G074600, Potri.018G073000, Potri.002G090600, Potri.013G097700, Potri.006G113200, Potri.T120700, Potri.012G038300, Potri.001G130900, Potri.011G085500, Potri.012G112000, Potri.004G179700, Potri.006G083600, Potri.010G004900, Potri.006G256000, Potri.009G063800, Potri.002G068600, Potri.010G108700, Potri.T168100,
Potri.010G062900, Potri.010G177500, Potri.012G132700, Potri.005G121600, Potri.008G047700, Potri.009G029400, Potri.001G405800, Potri.012G047800, Potri.009G159700, Potri.012G013600, Potri.008G136500, Potri.018G094200, Potri.006G266800, Potri.008G066800, Potri.013G116500, Potri.012G091700, Potri.010G137300, Potri.001G151500, Potri.005G115500, Potri.011G143900, Potri.016G143500, Potri.015G103400, Potri.003G002700, Potri.T080800, Potri.004G203700,
Potri.008G185600, Potri.005G186600, Potri.010G046900, Potri.004G044400, Potri.012G136800, Potri.001G002000, Potri.005G164500, Potri.001G197300, Potri.003G135100, Potri.005G245000, Potri.017G043600, Potri.001G273300, Potri.014G065100, Potri.019G118500, Potri.002G082200, Potri.014G126100, Potri.011G084000, Potri.006G046100, Potri.003G019100, Potri.003G166600, Potri.006G278000, Potri.013G090500, Potri.014G001200, Potri.005G058700, Potri.014G037900,
Potri.011G095800, Potri.008G170600, Potri.019G101400, Potri.014G003100, Potri.012G077800, Potri.009G080900, Potri.019G105600, Potri.001G002100, Potri.017G087900, Potri.002G006500, Potri.004G235100, Potri.001G403700, Potri.006G268700, Potri.001G151000, Potri.001G004100, Potri.010G174100, Potri.014G198300, Potri.003G071000, Potri.010G226500, Potri.003G112000, Potri.001G174500, Potri.008G167700, Potri.009G068900, Potri.001G131500, Potri.001G315100,
Potri.001G181300, Potri.012G006800, Potri.016G018400, Potri.009G042300, Potri.003G047200, Potri.007G135500, Potri.004G222100, Potri.002G015700, Potri.001G268800, Potri.005G152000, Potri.001G306600, Potri.010G119300, Potri.015G021700, Potri.010G192000, Potri.006G070900, Potri.011G169200, Potri.018G003100, Potri.018G001900, Potri.004G120500, Potri.T136400, Potri.009G151100, Potri.010G205600, Potri.008G069000, Potri.011G008800, Potri.008G137300,
Potri.008G140900, Potri.014G089200, Potri.009G169200, Potri.016G019500, Potri.010G192900, Potri.012G129900, Potri.002G001700, Potri.006G125400, Potri.018G025000, Potri.007G093200, Potri.018G074200, Potri.001G349400, Potri.002G063800, Potri.001G128300, Potri.019G119300, Potri.007G059000, Potri.004G219400, Potri.002G026400, Potri.003G097400, Potri.018G083700, Potri.006G149900, Potri.002G123900, Potri.010G119700, Potri.001G161600, Potri.001G358900,
Potri.007G089200, Potri.001G123200, Potri.005G202400, Potri.008G055500, Potri.003G082900, Potri.T082400, Potri.015G139300, Potri.013G061500, Potri.007G001000, Potri.016G091700, Potri.005G172800, Potri.006G146300, Potri.010G012100, Potri.015G134600, Potri.018G062300, Potri.011G077500, Potri.016G120900, Potri.T088900, Potri.013G041200, Potri.013G004500, Potri.010G084300, Potri.010G081300, Potri.005G186700, Potri.013G116600, Potri.007G076200,
Potri.018G001000, Potri.004G094600, Potri.003G197600, Potri.009G089500, Potri.003G116900, Potri.004G229800, Potri.003G068700, Potri.006G155200, Potri.005G081900, Potri.009G086600, Potri.001G247400, Potri.006G168400, Potri.004G223000, Potri.010G121100, Potri.019G089700, Potri.014G188800, Potri.009G148700, Potri.012G067500, Potri.009G055300, Potri.005G078900, Potri.T157700, Potri.015G122600, Potri.019G099300, Potri.007G084100, Potri.001G116600,
Potri.001G297900, Potri.001G091900, Potri.009G120700, Potri.010G229000, Potri.010G011800, Potri.002G140500, Potri.011G047800, Potri.019G005900, Potri.016G114100, Potri.002G058800, Potri.005G017700, Potri.007G035200, Potri.004G158400, Potri.006G059500, Potri.008G118900, Potri.016G064100, Potri.006G066500, Potri.016G132500, Potri.005G256500, Potri.T057200, Potri.001G277300

Targets with a motif in a conserved element (460):
Potri.012G105500, Potri.003G120900, Potri.006G068900, Potri.001G148300, Potri.003G100300, Potri.006G279900, Potri.011G061400, Potri.014G077700, Potri.003G098400, Potri.001G138900, Potri.006G130400, Potri.016G056300, Potri.003G184700, Potri.001G169300, Potri.008G060700, Potri.013G158800, Potri.005G038300, Potri.001G106700, Potri.003G115800, Potri.009G108100, Potri.002G021400, Potri.008G107400, Potri.009G092800, Potri.018G101400, Potri.010G040200,
Potri.001G472900, Potri.004G091200, Potri.004G216200, Potri.010G176500, Potri.012G090600, Potri.019G038300, Potri.003G189700, Potri.018G135100, Potri.003G107600, Potri.001G173700, Potri.008G129500, Potri.010G101300, Potri.008G071600, Potri.018G068700, Potri.002G070300, Potri.013G055500, Potri.004G066500, Potri.001G144700, Potri.018G003600, Potri.006G246100, Potri.017G060900, Potri.T016600, Potri.001G112800, Potri.001G048100, Potri.006G152700,
Potri.010G051800, Potri.010G241500, Potri.014G169700, Potri.006G254100, Potri.015G130500, Potri.002G077600, Potri.006G115100, Potri.008G091700, Potri.014G155900, Potri.013G054200, Potri.017G122300, Potri.017G078600, Potri.012G128100, Potri.010G174200, Potri.011G074800, Potri.005G260000, Potri.010G020600, Potri.007G112800, Potri.T146500, Potri.008G012200, Potri.009G134000, Potri.018G105300, Potri.013G139000, Potri.018G019000, Potri.019G123600,
Potri.013G142100, Potri.012G131300, Potri.002G095300, Potri.003G082800, Potri.004G074800, Potri.003G156000, Potri.014G138700, Potri.006G068500, Potri.006G010700, Potri.001G128500, Potri.001G287900, Potri.003G079800, Potri.013G052000, Potri.003G116500, Potri.006G049200, Potri.012G080800, Potri.015G005600, Potri.001G064600, Potri.001G166100, Potri.004G066300, Potri.001G194500, Potri.002G263500, Potri.010G167900, Potri.014G123200, Potri.003G023400,
Potri.019G058500, Potri.008G140200, Potri.005G178100, Potri.017G067400, Potri.006G000700, Potri.009G044100, Potri.009G097800, Potri.013G118000, Potri.016G003700, Potri.006G117600, Potri.016G025700, Potri.005G146400, Potri.011G104000, Potri.002G173400, Potri.001G110300, Potri.010G175300, Potri.001G001800, Potri.013G083900, Potri.005G122500, Potri.002G040000, Potri.018G111300, Potri.T101300, Potri.018G037200, Potri.005G106600, Potri.012G133100,
Potri.004G231000, Potri.001G439300, Potri.001G096300, Potri.006G120400, Potri.012G114700, Potri.004G093500, Potri.001G307200, Potri.001G069900, Potri.008G087600, Potri.003G213500, Potri.001G267800, Potri.008G163900, Potri.010G124900, Potri.006G264000, Potri.009G123300, Potri.001G281000, Potri.001G051300, Potri.005G165500, Potri.007G076800, Potri.004G091400, Potri.008G172000, Potri.001G034000, Potri.019G102500, Potri.002G184400, Potri.008G042600,
Potri.002G190700, Potri.006G100900, Potri.006G237700, Potri.009G131500, Potri.019G018600, Potri.010G216200, Potri.003G147700, Potri.013G115500, Potri.005G142100, Potri.003G155000, Potri.013G139700, Potri.011G120100, Potri.T082100, Potri.019G040200, Potri.006G130000, Potri.006G096000, Potri.006G179500, Potri.004G065900, Potri.007G003900, Potri.007G044800, Potri.001G093100, Potri.002G074400, Potri.004G175500, Potri.015G134100, Potri.015G064600,
Potri.010G101500, Potri.009G063400, Potri.009G066700, Potri.014G040800, Potri.001G251400, Potri.007G014400, Potri.015G026700, Potri.001G258700, Potri.002G009100, Potri.017G143600, Potri.001G073600, Potri.006G114400, Potri.002G144200, Potri.004G128000, Potri.005G145600, Potri.003G091300, Potri.008G152600, Potri.002G123000, Potri.006G079500, Potri.003G168900, Potri.015G138600, Potri.011G068600, Potri.008G037200, Potri.013G080700, Potri.001G093900,
Potri.011G075100, Potri.006G034900, Potri.003G112200, Potri.008G037000, Potri.006G069600, Potri.006G189000, Potri.012G044900, Potri.010G049200, Potri.006G188000, Potri.009G094400, Potri.006G067100, Potri.002G022000, Potri.016G126200, Potri.016G087000, Potri.018G042000, Potri.006G218800, Potri.010G146000, Potri.001G021300, Potri.017G039500, Potri.015G044600, Potri.004G056800, Potri.011G108500, Potri.018G070900, Potri.012G070400, Potri.004G200800,
Potri.019G028000, Potri.001G272700, Potri.019G066100, Potri.T003100, Potri.008G140000, Potri.012G052000, Potri.010G045200, Potri.008G153000, Potri.008G207100, Potri.013G042600, Potri.013G074700, Potri.010G131900, Potri.008G041600, Potri.001G020200, Potri.008G208500, Potri.012G114100, Potri.003G077700, Potri.011G135700, Potri.006G265300, Potri.005G216300, Potri.004G084100, Potri.010G118800, Potri.T116800, Potri.005G054200, Potri.011G164800,
Potri.015G033100, Potri.014G008100, Potri.013G138800, Potri.006G114800, Potri.010G200700, Potri.007G073100, Potri.001G439700, Potri.018G129200, Potri.001G440300, Potri.006G247700, Potri.005G153100, Potri.017G126100, Potri.009G014500, Potri.005G117300, Potri.008G086500, Potri.006G050100, Potri.002G005100, Potri.013G044100, Potri.003G001700, Potri.010G052800, Potri.005G158800, Potri.013G135800, Potri.017G072000, Potri.010G038600, Potri.007G019700,
Potri.015G105000, Potri.003G093100, Potri.001G155100, Potri.012G016500, Potri.013G023700, Potri.006G178500, Potri.015G040000, Potri.008G017600, Potri.004G229600, Potri.016G062200, Potri.008G038400, Potri.010G162000, Potri.002G209400, Potri.006G219600, Potri.010G245000, Potri.006G168000, Potri.013G060900, Potri.001G111600, Potri.009G073900, Potri.007G027100, Potri.012G058400, Potri.013G028200, Potri.010G179400, Potri.018G101500, Potri.010G000800,
Potri.T074700, Potri.002G118400, Potri.003G060300, Potri.011G058300, Potri.002G024300, Potri.013G030800, Potri.005G186900, Potri.018G075900, Potri.003G164800, Potri.004G132200, Potri.018G089700, Potri.018G007900, Potri.016G111300, Potri.008G193000, Potri.007G027000, Potri.008G158800, Potri.010G221500, Potri.002G015900, Potri.004G062100, Potri.013G024600, Potri.003G040100, Potri.001G211700, Potri.001G059700, Potri.006G086600, Potri.015G084400,
Potri.010G167800, Potri.004G088900, Potri.012G035200, Potri.002G232200, Potri.009G144400, Potri.007G131000, Potri.003G061300, Potri.003G218500, Potri.001G434200, Potri.008G087100, Potri.002G118300, Potri.014G187800, Potri.011G151200, Potri.001G093500, Potri.015G110000, Potri.019G052500, Potri.012G050600, Potri.010G135100, Potri.016G056500, Potri.009G025300, Potri.001G053400, Potri.007G116400, Potri.006G270900, Potri.009G160000, Potri.013G073500,
Potri.015G146200, Potri.006G053000, Potri.013G115600, Potri.001G142800, Potri.006G110700, Potri.009G071800, Potri.001G089900, Potri.003G144400, Potri.005G130100, Potri.013G120400, Potri.008G181200, Potri.012G027700, Potri.006G022100, Potri.009G024400, Potri.006G081300, Potri.013G001900, Potri.009G129000, Potri.017G059100, Potri.006G030400, Potri.008G106200, Potri.018G077000, Potri.001G315700, Potri.018G083300, Potri.013G068800, Potri.T048300,
Potri.012G059900, Potri.011G088400, Potri.001G048300, Potri.004G123100, Potri.012G047200, Potri.015G147800, Potri.001G062700, Potri.009G064000, Potri.019G034800, Potri.009G113200, Potri.004G202400, Potri.T132000, Potri.010G241600, Potri.005G129500, Potri.015G036100, Potri.016G087900, Potri.013G114900, Potri.013G039000, Potri.001G231200, Potri.010G236400, Potri.012G132300, Potri.009G010800, Potri.003G110800, Potri.010G252000, Potri.T125300,
Potri.013G144000, Potri.006G196500, Potri.008G155700, Potri.001G161000, Potri.012G047700, Potri.008G181800, Potri.017G007200, Potri.003G051600, Potri.004G215400, Potri.016G072300, Potri.018G144600, Potri.006G101400, Potri.008G082200, Potri.016G114900, Potri.008G138000, Potri.001G098300, Potri.006G051100, Potri.T094000, Potri.014G012200, Potri.001G114500, Potri.018G139200, Potri.016G091500, Potri.008G052100, Potri.008G114600, Potri.001G125900,
Potri.001G166300, Potri.001G472000, Potri.016G060700, Potri.005G044300, Potri.010G241200, Potri.009G150200, Potri.011G065600, Potri.010G140200, Potri.014G125200, Potri.T059300, Potri.T143400, Potri.013G142400, Potri.004G152700, Potri.012G094500, Potri.006G262700, Potri.004G172100, Potri.001G024800, Potri.013G034300, Potri.001G269500, Potri.013G160400, Potri.001G210500, Potri.001G442400, Potri.018G072700, Potri.006G139300, Potri.016G092200,
Potri.006G196000, Potri.010G204800, Potri.009G068500, Potri.009G026100, Potri.008G187100, Potri.009G046900, Potri.011G165600, Potri.010G220300, Potri.006G066400, Potri.001G096200

Regulon: Potri.007G036400 targets
